GDP-L-fucose biosynthesis via de novo pathway in Lobosporangium transversale

Class: Nucleotide-sugar biosynthesis. Proteins placed by automatic annotation (unreviewed entries).

Other members. Genes: BCR41DRAFT_426147 (A0A1Y2G840)
